Glycolysis in Candidatus Beckwithbacteria bacterium GW2011 GWC1 49 16

Genome GCA_001029675.1 (Other_Bacteria); 10 of 18 orthologous groups present.

- Hxk, Hexokinase (COG5026; EC 2.7.1.1): UY43_C0001G1107 (AKM79820.1, 395 aa)
- Pgi, Glucose-6-phosphate isomerase (COG0166; EC 5.3.1.9): UY43_C0001G0523 (AKM79246.1, 353 aa)
- RbsK, 6-phosphofructokinase, ribokinase family (COG0524; EC 2.7.1.11): UY43_C0001G0083 (AKM78837.1, 250 aa), UY43_C0001G0094 (AKM78848.1, 317 aa)
- Fba1, Fructose bisphosphate aldolase, class I (COG3588; EC 4.1.2.13): UY43_C0001G0073 (AKM78827.1, 333 aa)
- TpiA, Triosephosphate isomerase (COG0149; EC 5.3.1.1): UY43_C0001G0873 (AKM79589.1, 214 aa), UY43_C0001G1094 (AKM79807.1, 264 aa)
- GapA, Glyceraldehyde-3-phosphate dehydrogenase (COG0057; EC 1.2.1.12): UY43_C0001G0092 (AKM78846.1, 335 aa)
- Pgk, 3-phosphoglycerate kinase (COG0126; EC 2.7.2.3): UY43_C0001G0075 (AKM78829.1, 410 aa)
- GpmI, Phosphoglycerate mutase, BPG-independent (COG0696; EC 5.4.2.12): UY43_C0001G0519 (AKM79242.1, 543 aa)
- ApgM, Phosphoglycerate mutase, BPG-independent, archaeal type (COG3635; EC 5.4.2.12): UY43_C0001G0145 (AKM78896.1, 406 aa)
- Eno, Enolase (COG0148; EC 4.2.1.11): UY43_C0001G0144 (AKM78895.1, 431 aa), UY43_C0001G0520 (AKM79243.1, 420 aa)
Not found in this genome: Glk (COG0837), OxdD (COG2140), PfkA (COG0205), Pfk2 (COG4809), Fba (COG0191), FbaB (COG1830), GpmA (COG0588), PykF (COG0469)
